23S rRNA modification in Janibacter indicus YFY001

Genome GCF_001889125.1 (Actinomycetota); 2 of 12 orthologous groups present.

- RlmN, 23S rRNA A2503 and tRNA A37 adenine C2-methylase RlmN (COG0820; EC 2.1.1.192): ASJ30_RS05155 (WP_072624151.1, 403 aa)
  (1) adenosine(2503) in 23S rRNA + 2 reduced [2Fe-2S]-[ferredoxin] + 2 S-adenosyl-L-methionine = 2-methyladenosine(2503) in 23S rRNA + 5'-deoxyadenosine + L-methionine + 2 oxidized [2Fe-2S]-[ferredoxin] + S-adenosyl-L-homocysteine. (2) adenosine(37) in tRNA + 2 reduced [2Fe-2S]-[ferredoxin] + 2 S-adenosyl-L-methionine = 2-methyladenosine(37) in tRNA + 5'-deoxyadenosine + L-methionine + 2 oxidized [2Fe-2S]-[ferredoxin] + S-adenosyl-L-homocysteine
- RluA, 23S rRNA- or tRNA-specific pseudouridine synthase RluA (COG0564; EC 5.4.99.28;EC 5.4.99.29): ASJ30_RS00450 (WP_072623364.1, 307 aa), ASJ30_RS05955 (WP_072624290.1, 311 aa)
  uridine(32) in tRNA = pseudouridine(32) in tRNA; uridine(746) in 23S rRNA = pseudouridine(746) in 23S rRNA
Not found in this genome: RlmE (COG0293), RlmF (COG3129), RlmH (COG1576), RlmJ (COG2961), RlmK (COG1092), RlmL (COG0116), RlmM (COG2933), RlhA (COG0826), MrnC (COG1939), YhaM (COG3481)
